Organism: Amborella trichopoda
Source: AmborellaCyc enzyme list, placed on PMN pathways by enzyme name (computationally predicted pathway/genome database)

Steps:
1. (S)-(+)-allantoin + H2O => H+ + allantoate (EC 3.5.2.5)
   enzyme: allantoinase, encoded by V1.0_SCAFFOLD00009.384
2. H2O + allantoate => (S)-ureidoglycolate + urea (EC 3.5.3.4)
   no enzyme is linked to this step in the database

Genes (1): V1.0_SCAFFOLD00009.384

The pathway described above is: allantoin degradation to ureidoglycolate I (urea producing)

Identifier: PWY-5697
Pathway class: Allantoin Degradation
Evidence in the reference record: computational

Summary (from the reference record of this pathway):
Many organisms that degrade (S)-(+)-allantoin do so with the concomitant production of urea. There are two steps in which urea can form during allantoin degradation, and the first of them is the conversion of allantoate to (S)-ureidoglycolate (other organisms can perform this conversion with production of ammonia, see allantoin degradation to ureidoglycolate II (ammonia producing)). The enzyme responsible for this reaction is allantoicase, also known as allantoate amidinohydrolase. The urea that is formed is usually broken down to ammonia, either directly, by the enzyme urease, or in two steps, via the intermediate urea-1-carboxylate (see Urea Degradation).
